Methionine and cysteine metabolism in Pseudomonas putida NB2011
Subsystem of AGORA2 Pseudomonas putida NB2011, a genome-scale metabolic model of Pseudomonas putida NB2011, version 2.01. It holds 21 reactions and 28 genes.
Reactions are grouped by the subsystem they have in other AGORA2 strains.

reaction | equation | compartment | EC | gene rule | PMID
5MTHCYST: Methyltransferase | 5 Methyltetrahydropteroyltri L glutamate + S-Adenosyl-L-homocysteine + H+ ⇌ S-Adenosyl-L-methionine + Tetrahydropteroyltri L glutamate | cytoplasm | 2.1.1.- | L321_RS17415 | -
AHC: Adenosylhomocysteinase | S-Adenosyl-L-homocysteine + H2O ⇌ Adenosine + L-homocysteine | cytoplasm | 3.3.1.1 | L321_RS22490 | -
AHSERL3: O-Acetyl-L-homoserine acetate-lyase | O-Acetyl-L-homoserine + Reduced thioredoxin + thiosulfate(2-) ⇌ Acetate + H+ + L-homocysteine + Sulfite + Oxidized thioredoxin | cytoplasm | 2.5.1.49 | L321_RS10165 or L321_RS05135 | -
CYSS3r: cysteine synthase (Thiosulfate) | O-Acetyl-L-serine + Reduced thioredoxin + thiosulfate(2-) ⇌ Acetate + L-cysteine + H+ + Sulfite + Oxidized thioredoxin | cytoplasm | 2.5.1.47 | L321_RS04380 | -
CYSDS: Cysteine Desulfhydrase | L-cysteine + H2O → Hydrogen sulfide + Ammonium + Pyruvate | cytoplasm | 4.4.1.1 | L321_RS04535 | -
AHSERL2: O-acetylhomoserine (thiol)-lyase | O-Acetyl-L-homoserine + Hydrogen sulfide → Acetate + H+ + L-homocysteine | cytoplasm | 2.5.1.49 | 1330531.3.1021.peg or 1330531.3.2009.peg or 1330531.3.84.peg or 1330531.3.841.peg | -
CYSTS: Cystathionine Beta-Synthase | L-homocysteine + L-serine → L-cystathionine + H2O | cytoplasm | 4.2.1.22 | 1330531.3.582_7.peg or 1330531.3.868_5.peg | -
CYSTGL: Cystathionine G-Lyase | L-cystathionine + H2O → 2-Oxobutanoate + L-cysteine + Ammonium | cytoplasm | 4.4.1.1 | L321_RS04535 | -
METS: Methionine Synthase | 5-Methyltetrahydrofolate + L-homocysteine → H+ + L-methionine + 5,6,7,8-Tetrahydrofolate | cytoplasm | 2.1.1.13 | 1330531.3.2667.peg | -
METAT: Methionine Adenosyltransferase | ATP + H2O + L-methionine → S-Adenosyl-L-methionine + phosphate + Diphosphate | cytoplasm | 2.5.1.6 | L321_RS22445 | -
METSOXR1r: L-methionine-S-oxide reductase, reversible | L-Methionine Sulfoxide + Reduced thioredoxin ⇌ H2O + L-methionine + Oxidized thioredoxin | cytoplasm | 1.8.4.13, 1.8.4.14 | L321_RS11770 | -
MTHPTGHM: 5 methyltetrahydropteroyltriglutamate homocysteine S methyltransferase | 5 Methyltetrahydropteroyltri L glutamate + L-homocysteine → L-methionine + Tetrahydropteroyltri L glutamate | cytoplasm | 2.1.1.14 | 1330531.3.3471_18.peg | -
CYSS: cysteine synthase | O-Acetyl-L-serine + Hydrogen sulfide → Acetate + L-cysteine + H+ | cytoplasm | 2.5.1.47 | 1330531.3.582_7.peg or 1330531.3.868_5.peg | -
SHSL2: O-succinylhomoserine lyase (H2S), irreversible | Hydrogen sulfide + O-Succinyl-L-homoserine → H+ + L-homocysteine + Succinate | cytoplasm | 4.2.99.9 | L321_RS10165 | -
AHCYSNS_r: S-adenosylhomocysteine nucleosidase reversible | S-Adenosyl-L-homocysteine + H2O ⇌ Adenine + S-Ribosyl-L-homocysteine | cytoplasm | 3.2.2.9 | L321_RS03570 and L321_RS03570 | -
DKMPPD2: Acireductone Dixoygenase 1 (Homo Sapiens) | 1,2-Dihydroxy-5-(Methylthio)Pent-1-En-3-One + O2 → 2-keto-4-methylthiobutyrate + Formate + H+ | cytoplasm | - | L321_RS04805 | -
UNK3: 2-keto-4-methylthiobutyrate transamination | 2-keto-4-methylthiobutyrate + L-glutamate → 2-Oxoglutarate + L-methionine | cytoplasm | 2.6.1.5, 2.6.1.57 | L321_RS15585 | -
HSERTA: homoserine O-trans-acetylase | Acetyl-CoA + L-homoserine ⇌ O-Acetyl-L-homoserine + CoA | cytoplasm | 2.3.1.31 | 1330531.3.2402.peg | -
RE3009C | Phosphoadenosine phosphosulfate + Reduced thioredoxin → 2 H+ + adenosine 3,5-bismonophosphate(4-) + Sulfite + Oxidized thioredoxin | cytoplasm | - | L321_RS17730 and L321_RS17730 | -
SERATi: Serine acetyltransferase (EC 2.3.1.30) | Acetyl-CoA + L-serine → O-Acetyl-L-serine + CoA | cytoplasm | 2.3.1.30 | 1330531.3.2269_1.peg or 1330531.3.3074_1.peg or 1330531.3.3259_1.peg or 1330531.3.3838_1.peg | -
r0060: L-Serine Ammonia-Lyase Ec:4.3.1.17 | L-serine → Ammonium + Pyruvate | cytoplasm | 4.3.1.17 | (L321_RS19420 or L321_RS05940 or L321_RS06090) and (L321_RS19420 or L321_RS06090 or L321_RS05940) | -